EMBL GEMs Thioflavicoccus mobilis 8321: Glycine and Serine Metabolism
Organism: Thioflavicoccus mobilis 8321
9 reactions and 9 genes.
The model file names no subsystems; reactions are grouped by the subsystem or pathway that their identifiers have in BiGG, VMH, KEGG or MetaCyc, so a group may be only a fragment of its pathway.

- NADP+ + D-Serine <-> 2-Aminomalonate semialdehyde + H+ + NADPH in the cytosol. D-serine dehydrogenase, encoded by WP_015282035.1.
- NADP+ + L-Serine <-> 2-Aminomalonate semialdehyde + H+ + NADPH in the cytosol. L-serine dehydrogenase (EC 1.1.1.276), encoded by WP_015282035.1.
- ATP + (R)-Glycerate -> D-Glycerate 2-phosphate + ADP + H+ in the cytosol. Glycerate kinase (EC 2.7.1.31), encoded by WP_015280914.1.
- 3-Phospho-D-glycerate + NAD+ -> 3-Phosphohydroxypyruvate + H+ + NADH in the cytosol. Phosphoglycerate dehydrogenase (EC 1.1.1.95), encoded by WP_015280242.1.
- 3-Phosphohydroxypyruvate + L-Glutamate -> 2-Oxoglutarate + O-Phospho-L-serine in the cytosol. Phosphoserine transaminase (EC 2.6.1.52), encoded by WP_015280241.1.
- H2O + O-Phospho-L-serine -> Phosphate + L-Serine in the cytosol. Phosphoserine phosphatase (L-serine) (EC 3.1.3.3), encoded by WP_015280393.1 or WP_015280977.1 or WP_015282420.1.
- L-Serine + 5,6,7,8-Tetrahydrofolate <-> Glycine + H2O + 5,10-Methylenetetrahydrofolate in the cytosol. Glycine hydroxymethyltransferase, reversible (EC 2.1.2.1), encoded by WP_015279361.1.
- Acetyl-CoA + Glycine <-> L-2-Amino-3-oxobutanoate + CoA in the cytosol. Glycine C-acetyltransferase (EC 2.3.1.37), no gene assigned.
- L-Serine -> Ammonium + Pyruvate in the cytosol. L-serine deaminase (EC 4.3.1.19), encoded by WP_015280131.1.